One subsystem of 76258.3 (emmamglass/ProbioticsAndWomensHealth), a genome-scale metabolic model of Vibrio rumoiensis: 17 reactions and 13 genes.
The model file names no subsystems; reactions are grouped by the subsystem or pathway that their identifiers have in BiGG, VMH, KEGG or MetaCyc, so a group may be only a fragment of its pathway.
Gene identifiers with a prefix, such as vsh:BSZ05_06500, appear to be sequence matches in KEGG and can belong to other species.

reaction | equation | compartment | EC | gene rule | PMID
(R)-2,3-Dihydroxy-3-methylbutanoate:NADP+ oxidoreductase | NADP + 2,3-Dihydroxy-isovalerate <=> NADPH + H+ + 2-Oxo-3-hydroxyisovalerate | cytosol | 1.1.1.86 | vsh:BSZ05_06500 | -
(S)-2-Acetolactate methylmutase | (2S)-2-hydroxy-2-methyl-3-oxobutanoate <=> 2-Oxo-3-hydroxyisovalerate | cytosol | 1.1.1.86, 5.4.99.3 | vsh:BSZ05_06500 | -
(R)-2,3-Dihydroxy-3-methylpentanoate:NADP+ oxidoreductase | 2,3-Dihydroxy-3-methylvalerate + NADP <=> NADPH + H+ + (R)-3-Hydroxy-3-methyl-2-oxopentanoate | cytosol | 1.1.1.86 | vsh:BSZ05_06500 | -
(S)-2-Aceto-2-hydroxybutanoate:NADP+ oxidoreductase (isomerizing) | 2-Aceto-2-hydroxybutanoate <=> (R)-3-Hydroxy-3-methyl-2-oxopentanoate | cytosol | 1.1.1.86, 5.4.99.3 | vsh:BSZ05_06500 | -
Isopropylmalate Isomerase | 3-Isopropylmalate <=> 2-Isopropylmaleate + H2O | cytosol | 4.2.1.33 | vfi:VF_0292 or vna:PN96_11605 | -
Isopropylmalate Isomerase | 2-Isopropylmalate <=> H2O + 2-Isopropylmaleate | cytosol | 4.2.1.33 | vfi:VF_0292 or vna:PN96_11605 | -
(R)-2-Methylmalate Hydro-Lyase | D-Citramalate <=> H2O + Citraconate | cytosol | 4.2.1.35 | vfi:VF_0292 or vna:PN96_11605 | -
2-methylmaleate hydratase | Citraconate + H2O <=> D-erythro-3-Methylmalate | cytosol | - | vfi:VF_0292 or vna:PN96_11605 | -
(2R,3S)-3-methylmalate:NAD+ oxidoreductase | NAD + D-erythro-3-Methylmalate => NADH + CO2 + 2-Oxobutyrate | cytosol | 1.1.1.85 | vni:VIBNI_A2909 | -
Acetolactate Synthase | Pyruvate + H+ + 2-Oxobutyrate <=> CO2 + 2-Aceto-2-hydroxybutanoate | cytosol | 2.2.1.6 | vsh:BSZ05_06185 or pgb:H744_2c0289 or saly:E8E00_01505 or vbr:A6E01_01685 | -
Valine--Pyruvate Aminotransferase | Pyruvate + L-Valine <=> L-Alanine + 3-Methyl-2-oxobutanoate | cytosol | 2.6.1.66 | vpa:VP0019 or vta:A1987 | -
2-Isopropylmalate Synthase | H2O + Acetyl-CoA + 3-Methyl-2-oxobutanoate => CoA + H+ + 2-Isopropylmalate | cytosol | 2.3.3.13, 4.1.3.12 | vfl:AL536_00935 or vmi:AL543_07260 | -
(S)-2-acetolactate pyruvate-lyase (carboxylating) | 2 Pyruvate + H+ => CO2 + (2S)-2-hydroxy-2-methyl-3-oxobutanoate | cytosol | 2.2.1.6, 4.1.3.18 | vsh:BSZ05_06185 or pgb:H744_2c0289 or saly:E8E00_01505 or vbr:A6E01_01685 | -
(R)-2,3-Dihydroxy-3-methylbutanoate:NADP+ oxidoreductase (isomerizing) | (2S)-2-hydroxy-2-methyl-3-oxobutanoate + NADPH + H+ <=> (2R)-2,3-dihydroxy-3-methylbutanoate + NADP | cytosol | 1.1.1.86 | vsh:BSZ05_06500 | -
(R)-2,3-Dihydroxy-3-methylbutanoate hydro-lyase | (2R)-2,3-dihydroxy-3-methylbutanoate => H2O + 3-Methyl-2-oxobutanoate | cytosol | 4.2.1.9 | van:VAA_00866 | -
Dihydroxy-Acid Dehydratase | 2,3-Dihydroxy-3-methylvalerate => H2O + 3MOP | cytosol | 4.2.1.9 | van:VAA_00866 | -
(2R,3S)-3-isopropylmalate:NAD+ oxidoreductase | NAD + 3-Isopropylmalate <=> 2-isopropyl-3-oxosuccinate + NADH + H+ | cytosol | 1.1.1.85 | vni:VIBNI_A2909 | -

Subsystem: Valine, leucine and isoleucine biosynthesis